L-valine degradation in Citrus sinensis

Class: Amino-acid degradation. Proteins placed by automatic annotation (unreviewed entries).

Member: 3-hydroxyisobutyrate dehydrogenase (EC 1.1.1.31). Genes: CISIN_1g018506mg (A0A067G6J3)
  3-hydroxy-2-methylpropanoate + NAD(+) = 2-methyl-3-oxopropanoate + NADH + H(+) [RHEA:17681]
